7-cyano-7-deazaguanine biosynthesis in Sulfurimonas sediminis

Class: Purine metabolism. Proteins placed by automatic annotation (unreviewed entries).

Member: 6-carboxytetrahydropterin synthase (EC 4.1.2.50). Genes: FJR45_10815 (A0A7M1B6T3)
  7,8-dihydroneopterin 3'-triphosphate + H2O = 6-carboxy-5,6,7,8-tetrahydropterin + triphosphate + acetaldehyde + 2 H(+) [RHEA:27966]
Member: 7-carboxy-7-deazaguanine synthase (EC 4.3.99.3). Genes: queE (FJR45_10820, A0A7M1B3V8)
  6-carboxy-5,6,7,8-tetrahydropterin + H(+) = 7-carboxy-7-carbaguanine + NH4(+) [RHEA:27974]
Member: 7-cyano-7-deazaguanine synthase (EC 6.3.4.20). Genes: queC (FJR45_06365, A0A7M1B1J1)
  7-carboxy-7-carbaguanine + NH4(+) + 2 ATP = 7-cyano-7-carbaguanine + 2 AMP + 2 diphosphate + 2 H(+) [RHEA:27982]
